1-deoxy-D-xylulose 5-phosphate biosynthesis in Arenimonas donghaensis DSM 18148 = HO3-R19

Class: Metabolic intermediate biosynthesis. Proteins placed by automatic annotation (unreviewed entries).

Sub-pathway: 1-deoxy-D-xylulose 5-phosphate from D-glyceraldehyde 3-phosphate and pyruvate
Step 1 of 1: 1-deoxy-D-xylulose-5-phosphate synthase (EC 2.2.1.7). Genes: dxs (N788_03835, A0A087MIP8)
  D-glyceraldehyde 3-phosphate + pyruvate + H(+) = 1-deoxy-D-xylulose 5-phosphate + CO2 [RHEA:12605]
